Organism: Solanum tuberosum
Source: MapMan bin assignment (Mercator4 v7, UniTato)

Component *(ILP1) (1):
Soltu.DM.05G002560

Component *(STIPL) (1):
Soltu.DM.10G001130

3 (1):
Soltu.DM.01G025120

MapMan bin: RNA processing > spliceosome-mediated pre-mRNA splicing > spliceosome disassembly > ILS spliceosome disassembly complex
Identifier: 15.1.4.3
Parent bin: RNA processing > spliceosome-mediated pre-mRNA splicing > spliceosome disassembly
Child terms with annotated genes: RNA processing > spliceosome-mediated pre-mRNA splicing > spliceosome disassembly > ILS spliceosome disassembly complex > component *(ILP1) (1); RNA processing > spliceosome-mediated pre-mRNA splicing > spliceosome disassembly > ILS spliceosome disassembly complex > component *(STIPL) (1); 15 > 1 > 4 > 3 > 3 (1)
